Organism: Chlamydomonas reinhardtii
Source: MapMan bin assignment (PLAZA 5.0)

Genes assigned to this bin (4):
- CHLRE_06g305200v5 (uncharacterized protein)
- CHLRE_09g416500v5 (uncharacterized protein)
- CHLRE_12g528400v5 (uncharacterized protein)
- CHLRE_11g481115v5 (uncharacterized protein)

MapMan bin: RNA biosynthesis > transcriptional regulation > transcription factor (C2H2-ZF)
Identifier: 15.5.15
Parent bin: RNA biosynthesis > transcriptional regulation
